Organism: Vaccinium macrocarpon
Source: MapMan bin assignment (PLAZA 5.0)

Genes assigned to this bin (2):
- vmacro13830
- vmacro23344

MapMan bin: Protein homeostasis > ubiquitin-proteasome system > membrane-associated protein degradation > ER-associated protein degradation (ERAD) > substrate processing > deglycosylating peptide:N-glycanase (PNG1)
Identifier: 19.2.4.2.3.4
Parent bin: Protein homeostasis > ubiquitin-proteasome system > membrane-associated protein degradation > ER-associated protein degradation (ERAD) > substrate processing
